Organism: Mycolicibacterium hassiacum DSM 44199. Proteins placed by automatic annotation (unreviewed entries).

Member: thymidylate synthase (EC 2.1.1.45). Genes: thyA (C731_1833, K5B8P8)
  dUMP + (6R)-5,10-methylene-5,6,7,8-tetrahydrofolate = 7,8-dihydrofolate + dTMP [RHEA:12104]
Member: thymidylate synthase (FAD) (EC 2.1.1.148). Genes: thyX (C731_2952, K5BJG1), thyX (C731_1839, K5BK16)
  dUMP + (6R)-5,10-methylene-5,6,7,8-tetrahydrofolate + NADPH + H(+) = dTMP + (6S)-5,6,7,8-tetrahydrofolate + NADP(+) [RHEA:29043]

Pathway: dTTP biosynthesis (pyrimidine metabolism) in Mycolicibacterium hassiacum DSM 44199.
